S-methyl-L-methionine cycle

Organism: Spirodela polyrhiza
Source: SpirodelaCyc enzyme list, placed on PMN pathways by enzyme name (computationally predicted pathway/genome database)

Reaction steps:
1. S-adenosyl-L-methionine + L-methionine => S-adenosyl-L-homocysteine + S-methyl-L-methionine (EC 2.1.1.12; METHIONINE-S-METHYLTRANSFERASE-RXN)
   enzyme: methionine S-methyltransferase, encoded by SPIPO0G0081800
   follows step 2
2. L-homocysteine + S-methyl-L-methionine => 2 L-methionine + H+ (EC 2.1.1.10; MMUM-RXN)
   enzyme: homocysteine S-methyltransferase, encoded by SPIPO9G0003900, SPIPO15G0032100

Genes (3): SPIPO0G0081800, SPIPO9G0003900, SPIPO15G0032100

Identifier: PWY-5441
Synonyms: SMM cycle
Pathway class: L-methionine Salvage
Evidence in the reference record: experimental
References: PMID 12692340, 10747987

Summary (from the reference record of this pathway):
S-methylmethionine (SMM) is synthesized from methionine by methionine S-methyltransferase (MMT), a unique enzyme to plants. SMM has been hypothesized to be an essential methyl donor or transport form of sulfur. These remain to be tested. The SMM cycle has been hypothesized to rectify overshoots in the conversion of free methionine required for protein biosynthesis to adenosylmethionine in the SAM cycle (S-adenosyl-L-methionine cycle II) by providing a way to convert the methionine moiety locked up in adenosylmethionine back to free methionine. Alternatively, the SMM cycle has been hypothesized to regulate the cellular adenosylmethionine level hence the methylation ratio. Characterization of an Arabidopsis MMT knock-out mutant, which has a significant higher level of adenosylmethionine content and unaltered free methionine pool, indicates the SMM cycle contributes to regulation of cellular methylation ratio rather than preventing depletion of free methionine. SMM cycle operates through out the plant, and consumes one-half of the adenosylmethionine produced in the Arabidopsis leaves.
